Organism: Haloferax marinisediminis. Proteins placed by automatic annotation (unreviewed entries).

Other members. Genes: GJR98_10470 (A0A6G1Z3X2)

Pathway: protein glycosylation (protein modification) in Haloferax marinisediminis.
